Gut microbiome atlas model msp_0317: Inositol phosphate metabolism
Organism: unclassified Clostridiales 5 (metagenomic species pangenome msp_0317)
4 reactions.
The model file names no subsystems; reactions are grouped by the subsystem or pathway that their identifiers have in BiGG, VMH, KEGG or MetaCyc, so a group may be only a fragment of its pathway.

reaction | equation | compartment | EC | gene rule | PMID
rxn00882: myo-Inositol 4-phosphate phosphahydrolase | H2O + Inositol 4-phosphate => Phosphate + H+ + L-Inositol | cytosol | 3.1.3.25 | - | -
rxn02007: 2,4,6/3,5-Pentahydroxycyclohexanone hydro-lyase | 2-Inosose => H2O + DKDI | cytosol | 4.2.1.44 | - | -
rxn06362: 1-Phosphatidyl-D-myo-inositol inositolphosphohydrolase | H2O + 1-Phosphatidyl-myo-inositol => Inositol 1-phosphate + 1,2-Diacyl-sn-glycerol | cytosol | 3.1.4.3, 4.6.1.13 | - | -
rxn00881: myo-Inositol 1-phosphate phosphahydrolase | H2O + Inositol 1-phosphate => Phosphate + H+ + L-Inositol | cytosol | 3.1.3.25 | - | -